Acyl-CoA synthetase pathway

Organism: Populus trichocarpa
Source: Plant Reactome R-PTI-1119623

Inferred computationally, by protein orthology, from the curated rice pathway; names of forms and residue numbers follow that pathway's proteins.

Parent pathway: Fatty acid and lipid metabolism

Steps:

Reaction 1: a fatty acid+coenzyme A+ATP->a fatty acyl CoA+diphosphate+AMP
Reaction: a fatty acid + CoA-SH + ATP -> FACoA + PPi + AMP
Compartment: cytosol
Catalysed by: Long-chain-fatty-acid--CoA ligase., long-chain fatty acid-CoA ligase activity (EC 6.2.1.3)
Where:
  a fatty acid = fatty acid
  CoA-SH = coenzyme A(4-)
  FACoA = fatty acyl-CoA(4-)
  Long-chain-fatty-acid--CoA ligase. = any of Homologues of Long-chain-fatty-acid--CoA ligase (LOC_OS12G07110.1), Homologues of Long-chain-fatty-acid--CoA ligase (LOC_OS05G25310.1)
  Homologues of Long-chain-fatty-acid--CoA ligase (LOC_OS12G07110.1) = any of LOC7463156, LOC7469154
  Homologues of Long-chain-fatty-acid--CoA ligase (LOC_OS05G25310.1) = any of LOC18105364, Potri.014G169600.v4.1

Genes (4): LOC18105364, LOC7463156, LOC7469154, Potri.014G169600.v4.1